1206721.4 (emmamglass/ProbioticsAndWomensHealth): Histidine metabolism
Organism: Nocardia asiatica NBRC 100129
16 reactions and 29 genes.
The model file names no subsystems; reactions are grouped by the subsystem or pathway that their identifiers have in BiGG, VMH, KEGG or MetaCyc, so a group may be only a fragment of its pathway.
Gene identifiers with a prefix, such as roa:Pd630_LPD05929, appear to be sequence matches in KEGG and can belong to other species.

reaction | equation | compartment | EC | gene rule | PMID
rxn03195_c: N-Methylhistamine:Oxygen Oxidoreductase (Deaminating) (Copper-Containing) | 3-Methylhistamine + H2O + O2 => Methylimidazoleacetaldehyde + NH3 + H2O2 | cytosol | 1.4.3.4 | roa:Pd630_LPD05929 or nfa:NFA_26430 or noz:DMB37_27810 | -
rxn03400_c: 3-Methylimidazole acetaldehyde:NAD+ oxidoreductase | H2O + NAD + Methylimidazoleacetaldehyde <=> Methylimidazoleacetate + NADH + 2 H+ | cytosol | 1.2.1.5 | rha:RHA1_ro01724 | -
rxn32516_c: Imidazole acetaldehyde:NAD+ oxidoreductase | Imidazole acetaldehyde + H2O + NAD <=> 4-Imidazoleacetate + NADH + 2 H+ | cytosol | 1.2.1.3 | sld:T261_0279 or noz:DMB37_00275 or noz:DMB37_26655 or noz:DMB37_19735 | -
rxn19213_c: Phosphoribosyladenosine Triphosphate:Pyrophosphate Phosphoribosyltransferase | ATP + PRPP => PPi + H+ + Phosphoribosyl-ATP | cytosol | 2.4.2.17 | mka:MK0365 or nah:F5544_26740 | -
rxn19898_c: Phosphoribosyl-Atp Pyrophosphatase | Phosphoribosyl-ATP + H2O => Phosphoribosyl-AMP + PPi + 2 H+ | cytosol | 3.6.1.31 | noz:DMB37_05935 | -
rxn30697_c: 1-(5-phospho-D-ribosyl)-AMP 1,6-hydrolase | H2O + Phosphoribosyl-AMP <=> phosphoribosylformiminoaicar-phosphate | cytosol | 3.5.4.19 | nbr:O3I_012375 | -
rxn20608_c: 1-(5-Phosphoribosyl)-5-[(5-Phosphoribosylamino)Methylideneamino]Imidazole-4-Carboxamide Ketol-Isomerase | phosphoribosylformiminoaicar-phosphate <=> phosphoribulosylformimino-AICAR-phosphate | cytosol | 5.3.1.16 | dgi:Desgi_2463 | -
rxn19830_c: GLUTAMIDOTRANS-RXN | phosphoribulosylformimino-AICAR-phosphate + L-Glutamine => D-erythro-imidazol-glycerol-phosphate + L-Glutamate + H+ + AICAR | cytosol | 2.4.2.-, 4.1.3.-, 4.3.2.10 | nah:F5544_15890 or nbr:O3I_012330 | -
rxn38148_c: 5-Amino-2-oxopentanoate:2-oxoglutarate aminotransferase | imidazole acetol-phosphate + L-Glutamate <=> L-histidinol-phosphate + 2-Oxoglutarate | cytosol | 2.6.1.9 | noz:DMB37_31560 or nbr:O3I_041050 or nfr:ERS450000_04006 or xbv:XBW1_3298 or noz:DMB37_32795 | -
rxn30698_c: HISTIDPHOS-RXN | H2O + L-histidinol-phosphate => Phosphate + L-Histidinol | cytosol | 3.1.3.15 | noz:DMB37_12900 | -
rxn19896_c: Histidinol dehydrogenase | L-Histidinol + NAD <=> NADH + H+ + L-Histidinal | cytosol | 1.1.1.23 | nbr:O3I_012315 or bcv:Bcav_2396 | -
rxn19892_c: Histidinal dehydrogenase | L-Histidinal + H2O + NAD <=> NADH + 2 H+ + L-Histidine | cytosol | 1.1.1.23 | nbr:O3I_012315 or bcv:Bcav_2396 | -
rxn14097_c: S-adenosyl-L-methionine:L-histidine Nalpha-methyltransferase | L-Histidine + 3 S-Adenosyl-L-methionine <=> Hercynine + 3 S-Adenosyl-homocysteine + 3 H+ | cytosol | 2.1.1.44 | scl:sce7073 or nod:FOH10_01820 or alo:CRK56189 | -
rxn01641_c: 5-Formiminotetrahydrofolate:L-glutamate N-formiminotransferase | 5-Formiminotetrahydrofolate + L-Glutamate <=> Tetrahydrofolate + N-Formimino-L-glutamate | cytosol | 2.1.2.5 | lpil:LIP_0268 | -
rxn30708_c: D-erythro-1-(Imidazol-4-yl)glycerol 3-phosphate hydro-lyase | D-erythro-imidazol-glycerol-phosphate => H2O + imidazole acetol-phosphate | cytosol | 4.2.1.19 | nbr:O3I_012325 | -
rxn01642_c: 4-imidazolone-5-propanoate amidohydrolase | 4-Imidazolone-5-propanoate + H2O => N-Formimino-L-glutamate | cytosol | 3.5.2.7 | mfu:LILAB_29860 | -

Genes: roa:Pd630_LPD05929, nfa:NFA_26430, noz:DMB37_27810, scl:sce7073, nod:FOH10_01820, alo:CRK56189, noz:DMB37_31560, nbr:O3I_041050, nfr:ERS450000_04006, xbv:XBW1_3298, noz:DMB37_32795, nah:F5544_15890, nbr:O3I_012330, sld:T261_0279, noz:DMB37_00275, noz:DMB37_26655, noz:DMB37_19735, dgi:Desgi_2463, noz:DMB37_05935, nbr:O3I_012375, mka:MK0365, nah:F5544_26740, nbr:O3I_012315, bcv:Bcav_2396, mfu:LILAB_29860, rha:RHA1_ro01724, nbr:O3I_012325, noz:DMB37_12900, lpil:LIP_0268